Threonine and Lysine Metabolism in Domibacillus enclensis NIO 1016
Subsystem of EMBL GEMs Domibacillus enclensis NIO 1016, a genome-scale metabolic model of Domibacillus enclensis NIO 1016. It holds 13 reactions and 16 genes.
The model file names no subsystems; reactions are grouped by the subsystem or pathway that their identifiers have in BiGG, VMH, KEGG or MetaCyc, so a group may be only a fragment of its pathway.

- L-Aspartate + ATP <=> 4-Phospho-L-aspartate + ADP in the cytosol. Aspartate kinase (EC 2.7.2.4), encoded by WP_045849991.1 or WP_045851154.1.
- L-Aspartate 4-semialdehyde + NADP+ + Phosphate <=> 4-Phospho-L-aspartate + H+ + NADPH in the cytosol. Aspartate-semialdehyde dehydrogenase (EC 1.2.1.11), encoded by WP_045849992.1.
- L-Homoserine + NADP+ <=> L-Aspartate 4-semialdehyde + H+ + NADPH in the cytosol. Homoserine dehydrogenase (NADPH) (EC 1.1.1.3), encoded by WP_045849572.1.
- L-Aspartate 4-semialdehyde + Pyruvate => 2,3-Dihydrodipicolinate + H+ + 2 H2O in the cytosol. Dihydrodipicolinate synthase, encoded by WP_045849338.1 or WP_045849990.1.
- 2,3-Dihydrodipicolinate + H+ + NADPH => NADP+ + 2,3,4,5-Tetrahydrodipicolinate in the cytosol. Dihydrodipicolinate reductase (NADPH) (EC 1.3.1.26), encoded by WP_045851452.1.
- H2O + Succinyl-CoA + 2,3,4,5-Tetrahydrodipicolinate => CoA + N-Succinyl-2-L-amino-6-oxoheptanedioate in the cytosol. Tetrahydrodipicolinate succinylase (EC 2.3.1.117), encoded by WP_045850833.1.
- 2-Oxoglutarate + N-Succinyl-LL-2,6-diaminoheptanedioate <=> L-Glutamate + N-Succinyl-2-L-amino-6-oxoheptanedioate in the cytosol. Succinyldiaminopimelate transaminase (EC 2.6.1.17), encoded by WP_045849596.1.
- ATP + L-Homoserine => ADP + H+ + O-Phospho-L-homoserine in the cytosol. Homoserine kinase (EC 2.7.1.39), encoded by WP_076496159.1.
- H2O + O-Phospho-L-homoserine => Phosphate + L-Threonine in the cytosol. Threonine synthase (EC 4.2.3.1), encoded by WP_045849573.1.
- H2O + N-Succinyl-LL-2,6-diaminoheptanedioate => LL-2,6-Diaminoheptanedioate + Succinate in the cytosol. Succinyl-diaminopimelate desuccinylase (EC 3.5.1.18), encoded by WP_045851691.1 or WP_082084654.1.
- LL-2,6-Diaminoheptanedioate <=> Meso-2,6-Diaminoheptanedioate in the cytosol. Diaminopimelate epimerase (EC 5.1.1.7), encoded by WP_045849562.1.
- Meso-2,6-Diaminoheptanedioate + H+ => CO2 + L-Lysine in the cytosol. Diaminopimelate decarboxylase (EC 4.1.1.20), encoded by WP_045850897.1.
- H+ + L-Lysine => 1,5-Diaminopentane + CO2 in the cytosol. Lysine decarboxylase (EC 4.1.1.18), encoded by WP_045850843.1.

Genes: WP_045849992.1, WP_045849991.1, WP_045851154.1, WP_045850897.1, WP_045849562.1, WP_045851452.1, WP_045849338.1, WP_045849990.1, WP_045849572.1, WP_076496159.1, WP_045850843.1, WP_045851691.1, WP_082084654.1, WP_045849596.1, WP_045850833.1, WP_045849573.1